Menaquinone biosynthesis in Thermosulfurimonas marina SU872

Genome GCF_012317585.1 (Thermodesulfobacteriota); 4 of 12 orthologous groups present.

- FadM, 1,4-dihydroxy-2-naphthoyl-CoA hydrolase (COG0824; EC 3.1.2.28): FVE67_RS05320 (WP_168719604.1, 132 aa)
  1,4-dihydroxy-2-naphthoyl-CoA + H2O = 1,4-dihydroxy-2-naphthoate + CoA + H(+)
- MqnA, Chorismate dehydratase (COG1427; EC 4.2.1.151): FVE67_RS02845 (WP_168719157.1, 267 aa)
  chorismate = 3-[(1-carboxyvinyl)-oxy]benzoate + H2O
- MtnN, Futalosine hydrolase (COG0775; EC 3.2.2.26): FVE67_RS06655 (WP_168719843.1, 205 aa)
  futalosine + H2O = dehypoxanthine futalosine + hypoxanthine
- MqnD, 1,4-dihydroxy-6-naphtoate synthase (COG2107; EC 4.1.-.-): FVE67_RS06650 (WP_210534574.1, 275 aa)
Not found in this genome: MenF (COG1169), MenD (COG1165), MenH (COG0596), MenC (COG1441), MenE/FadK (COG0318), MenB (COG0447), MenA (COG1575), Add (COG1816)
